AGORA2 Escherichia coli IMT2125: Tyrosine metabolism
Organism: Escherichia coli IMT2125
16 reactions and 16 genes.

reaction | equation | compartment | EC | gene rule | PMID
3-Hydroxyphenylacetate,NADH:oxygen oxidoreductase (3-hydroxylating) | 3-Hydroxyphenylacetate + H+ + NADH + O2 → (3,4-dihydroxyphenyl)acetate + H2O + NAD+ | cytosol | 1.14.13.3 | BN17_RS00285 | -
3,4-dihydroxyphenylacetate 2,3-dioxygenase | (3,4-dihydroxyphenyl)acetate + O2 → 5-Carboxymethyl-2-hydroxymuconate semialdehyde + H+ | cytosol | 1.13.11.15 | BN17_RS00255 | -
4 carboxy 2 hydroxymuconate 6 semialdehyde dehydrogenase | 5-Carboxymethyl-2-hydroxymuconate semialdehyde + H2O + NAD+ → 5-Carboxymethyl-2-hydroxymuconate + 2 H+ + NADH | cytosol | 1.1.1.312 | BN17_RS00250 | -
5 carboxymethyl 2 hydroxymuconate delta isomerase | 5-Carboxymethyl-2-hydroxymuconate ⇌ 5-Carboxy-2-oxohept-3-enedioate | cytosol | 5.3.3.10 | BN17_RS00260 | -
5 carboxy 2 oxohept 3 enedioate decarboxylation | 5-Carboxy-2-oxohept-3-enedioate + H+ → 2-Hydroxyhepta-2-4-dienedioate + CO2 | cytosol | 4.1.1.68 | BN17_RS00245 | -
2-hydroxyhepta-2,4-diene-1,7-dioate isomerase | 2-Hydroxyhepta-2-4-dienedioate ⇌ 2-Oxohept-3-ene-1,7-dioate | cytosol | 4.1.1.68 | BN17_RS00245 | -
2-oxo-hept-3-ene-1,7-dioate hydratase | 2-Oxohept-3-ene-1,7-dioate + H2O → 2,4-Dihydroxyhept-2-enedioate | cytosol | 4.2.1.- | BN17_RS00265 | -
2,4-dihydroxyhept-2-ene-1,7-dioic acid aldolase | 2,4-Dihydroxyhept-2-enedioate → Pyruvate + Succinic semialdehyde | cytosol | 4.1.2.52 | BN17_RS00270 | -
4-hydroxyphenylacetate,nadh[c]:oxygen oxidoreductase (3-hydroxylating) | 4-hydroxyphenylacetate + H+ + NADH + O2 → (3,4-dihydroxyphenyl)acetate + H2O + NAD+ | cytosol | 1.14.13.3 | BN17_RS00285 | -
Arogenate dehydrogenase (NAD+) | L-Arogenate + NAD+ ⇌ CO2 + NADH + L-tyrosine | cytosol | 1.3.1.43 | 562.1188.2745_10_23.peg | -
2-iminoacetate synthase | S-Adenosyl-L-methionine + NADPH + L-tyrosine ⇌ 5-Deoxyadenosine + H+ + Iminoglycine + L-methionine + NADP+ + p-Cresol | cytosol | - | 562.1188.4247.peg | -
Tyrosine Transaminase | 2-Oxoglutarate + L-tyrosine ⇌ 3-(4-hydroxyphenyl)pyruvate + L-glutamate | cytosol | 2.6.1.1, 2.6.1.5, 2.6.1.57, 2.6.1.9 | 562.1188.1017_21.peg or 562.1188.2098_20.peg or 562.1188.4327_16.peg or 562.1188.4666_21.peg | -
4-Hydroxyphenylpyruvate:Oxygen Oxidoreductase | 3-(4-hydroxyphenyl)pyruvate + O2 → CO2 + homogentisate | cytosol | 1.13.11.27 | BN17_RS01055 | -
prephenate dehydrogenase | NAD+ + Prephenate → 3-(4-hydroxyphenyl)pyruvate + CO2 + NADH | cytosol | 1.3.1.12 | 562.1188.2745_10_23.peg | -
PrephenateNADP+ oxidoreductase(decarboxylating) | NADP+ + Prephenate → 3-(4-hydroxyphenyl)pyruvate + CO2 + NADPH | cytosol | 1.3.1.13 | BN17_RS08925 | -
Tyramine:Oxygen Oxidoreductase (Deaminating) (Flavin-Containing) (Cytosol) | H2O + O2 + Tyramine → (4-hydroxyphenyl)acetaldehyde + Hydrogen peroxide + Ammonium | cytosol | 1.4.3.21, 1.4.3.4, 1.4.9.2, 1.4.99.4 | BN17_RS14735 | -

Genes: 562.1188.4247.peg, BN17_RS01055, BN17_RS00285, BN17_RS00250, BN17_RS00245, BN17_RS00260, BN17_RS00270, BN17_RS00255, 562.1188.2745_10_23.peg, BN17_RS00265, BN17_RS08925, BN17_RS14735, 562.1188.1017_21.peg, 562.1188.2098_20.peg, 562.1188.4327_16.peg, 562.1188.4666_21.peg